Organism: Populus trichocarpa
Source: MapMan bin assignment (PLAZA 5.0)

Genes assigned to this bin (1):
- LOC7460762 (protein POOR HOMOLOGOUS SYNAPSIS 1)

MapMan bin: Cell cycle organisation > mitosis and meiosis > meiotic recombination > meiotic double strand break processing > regulatory protein for RAD50 nuclear import (PHS1)
Identifier: 13.3.5.3.2
Parent bin: Cell cycle organisation > mitosis and meiosis > meiotic recombination > meiotic double strand break processing
